# Irf9
Organism: Rattus norvegicus (translated from human by orthology)
Identifier: A0A8I5ZQE9

Regulation collected from pathway and interaction resources:
- F7EYG9 activates Irf9 [Cui2007, HINT, HPRD, InnateDB, IntAct, Lit-BM-17, MPPI, Macrophage, Reactome, Wang; PMID 15978943, 16195385, 17923090, 21903422, 33961781, 8943351, 9242679, 21178011, 21268015, 24065129, 12590259, 17351669, 23331499, 29145629, 7537377, 8621447]
- A6JLE9 activates Irf9 [InnateDB, IntAct, Lit-BM-17, SPIKE, Wang; PMID 17923090, 18456457]
- Crebbp activates Irf9 [Macrophage, SIGNOR, Wang, iPTMnet; PMID 8848048, 17923090]
- A0A8I5ZN08 activates Irf9 [HPRD, Wang; PMID 8454630]
- A0A8I6A4N8 activates Irf9 [HPRD, Wang; PMID 8454630]
- A0A8I6AEQ7 activates Irf9 [HPRD, Wang; PMID 8454630]
- A0A8I6ANZ6 activates Irf9 [HPRD, Wang; PMID 8454630]
- A6KRA3 activates Irf9 [HPRD, Wang; PMID 8454630]
- Ep300 activates Irf9 [Macrophage, Wang; PMID 8848048]
- Ifna1 activates Irf9 [HPRD, Wang; PMID 8454630]
- Ifna4l1 activates Irf9 [HPRD, Wang; PMID 8454630]
- LOC120103158 activates Irf9 [HPRD, Wang; PMID 8454630]
- LOC120103159 activates Irf9 [HPRD, Wang; PMID 8454630]
- LOC120103164 activates Irf9 [HPRD, Wang; PMID 8454630]
- Signalling regulators without a cited paper, each activates Irf9: A6JLF6, A6JU62, Cebpb, Ifnb1 [Wang]
- A6HJD2 induces transcription of Irf9 [TRRUST; PMID 12212615]
- Myc (Myc proto-oncogene protein) regulates transcription of Irf9 [HTRIdb; PMID 18414489]
- Binding partners, no direction known: Irf1 [HINT, Lit-BM-17; PMID 12799427, 20211142]